Pathway: Integrated stress response (ISR) signaling pathway - Nitrosopumilus maritimus
KEGG pathway nmr04156
Organism: Nitrosopumilus maritimus (Prokaryotes > Archaea > Nitrososphaerota > Nitrosopumilus)
Projected from a reference pathway through KEGG orthologs, so not all of it need apply to this organism.
Class: Cellular Processes > Cell growth and death

Genes
Nmar_0077: RNA binding S1 domain protein [K03237]
Nmar_1412: Translation initiation factor IF2/IF5 [K03238]
Nmar_0072: protein synthesis factor GTP-binding [K03242]
Nmar_R0012: tRNA-Met [K14230]
Nmar_R0040: tRNA-Met [K14230]
Nmar_0096: chaperone protein DnaK [K04043]
Nmar_1577: thermosome [K04077; EC 5.6.1.7]
Nmar_1792: thermosome [K04077; EC 5.6.1.7]
